MapMan bin: RNA processing > RNA modification > tRNA methylation > tRNA guanosine-methyltransferase (TRM5)
Species: Sorghum bicolor
Database: MapMan bin assignment (PLAZA 5.0)
Identifier: 16.5.7.10
Parent bin: RNA processing > RNA modification > tRNA methylation

Genes assigned to this bin (1):
- LOC8056501 (tRNA (guanine(37)-N1)-methyltransferase)
